Pathway: Biotin metabolism - Exiguobacterium mexicanum
KEGG pathway emex00780
Organism: Exiguobacterium mexicanum (Prokaryotes > Bacteria > Bacilli > Exiguobacterium)
Projected from a reference pathway through KEGG orthologs, so not all of it need apply to this organism.
Only part of this genome's gene assignments is listed here.
Class: Metabolism > Metabolism of cofactors and vitamins

Reactions:
  Malonyl-[acp] methyl ester => 3-Ketoglutaryl-[acp] methyl ester. Malonyl-[acp] methyl ester + Malonyl-[acyl-carrier protein] <=> 3-Ketoglutaryl-[acp] methyl ester + CO2 + Acyl-carrier protein (R10115, EC 2.3.1.179). Catalysed by 3-oxoacyl-[acyl-carrier-protein] synthase II: fabF (ACNOIU_10340).
  Enoylglutaryl-[acp] methyl ester => Glutaryl-[acp] methyl ester. Enoylglutaryl-[acp] methyl ester + NADPH + H+ <=> Glutaryl-[acp] methyl ester + NADP+ (R10118, EC 1.3.1.10). Catalysed by enoyl-[acyl-carrier protein] reductase I: fabI (ACNOIU_10215).
  Glutaryl-[acp] methyl ester => 3-Ketopimeloyl-[acp] methyl ester. Glutaryl-[acp] methyl ester + Malonyl-[acyl-carrier protein] <=> 3-Ketopimeloyl-[acp] methyl ester + CO2 + Acyl-carrier protein (R10119, EC 2.3.1.179). Catalysed by 3-oxoacyl-[acyl-carrier-protein] synthase II: fabF.
  Enoylpimeloyl-[acp] methyl ester => Pimeloyl-[acyl-carrier protein] methyl ester. Enoylpimeloyl-[acp] methyl ester + NADPH + H+ <=> Pimeloyl-[acyl-carrier protein] methyl ester + NADP+ (R10122, EC 1.3.1.10). Catalysed by enoyl-[acyl-carrier protein] reductase I: fabI.
